Organism: Klebsiella pneumoniae subsp. pneumoniae HS11286. Proteins placed by automatic annotation (unreviewed entries).

Member: ADP-glyceromanno-heptose 6-epimerase (EC 5.1.3.20). Genes: hldD (KPHS_51220, A0A0H3GUR3)
  ADP-D-glycero-beta-D-manno-heptose = ADP-L-glycero-beta-D-manno-heptose [RHEA:17577]
Member: D-glycero-beta-D-manno-heptose 1-phosphate adenylyltransferase (EC 2.7.7.70); D-glycero-beta-D-manno-heptose-7-phosphate kinase (EC 2.7.1.167). Genes: hldE (KPHS_45850, A0A0H3GVR8)
  D-glycero-beta-D-manno-heptose 1-phosphate + ATP + H(+) = ADP-D-glycero-beta-D-manno-heptose + diphosphate [RHEA:27465]
  D-glycero-beta-D-manno-heptose 7-phosphate + ATP = D-glycero-beta-D-manno-heptose 1,7-bisphosphate + ADP + H(+) [RHEA:27473]
Member: D-sedoheptulose-7-phosphate isomerase (EC 5.3.1.28). Genes: gmhA (KPHS_09620, A0A0H3GIQ6)
  2 D-sedoheptulose 7-phosphate = D-glycero-alpha-D-manno-heptose 7-phosphate + D-glycero-beta-D-manno-heptose 7-phosphate [RHEA:27489]
Member: lipid IVA 3-deoxy-D-manno-octulosonic acid transferase (EC 2.4.99.12); (Kdo)-lipid IVA 3-deoxy-D-manno-octulosonic acid transferase (EC 2.4.99.13). Genes: KPHS_51350 (A0A0H3GXC9)
  lipid IVA (E. coli) + CMP-3-deoxy-beta-D-manno-octulosonate = alpha-Kdo-(2->6)-lipid IVA (E. coli) + CMP + H(+) [RHEA:28066]
  alpha-Kdo-(2->6)-lipid IVA (E. coli) + CMP-3-deoxy-beta-D-manno-octulosonate = alpha-Kdo-(2->4)-alpha-Kdo-(2->6)-lipid IVA (E. coli) + CMP + H(+) [RHEA:28062]

Pathway: LPS core biosynthesis (bacterial outer membrane biogenesis) in Klebsiella pneumoniae subsp. pneumoniae HS11286.
